# Phenylalanine, tyrosine and tryptophan biosynthesis - Agrilutibacter terrestris
KEGG pathway lsx00400
Organism: Agrilutibacter terrestris (Prokaryotes > Bacteria > other Gammaproteobacteria > Agrilutibacter)
Projected from a reference pathway through KEGG orthologs, so not all of it need apply to this organism.
Class: Metabolism > Amino acid metabolism

[Shikimate pathway, phosphoenolpyruvate + erythrose-4P => chorismate (module M00022, complete in this genome)]
1. Phosphoenolpyruvate + D-Erythrose 4-phosphate => 2-Dehydro-3-deoxy-D-arabino-heptonate 7-phosphate. Phosphoenolpyruvate + D-Erythrose 4-phosphate + H2O <=> 2-Dehydro-3-deoxy-D-arabino-heptonate 7-phosphate + Orthophosphate (R01826, EC 2.5.1.54). Catalysed by 3-deoxy-7-phosphoheptulonate synthase: H8B22_10560.
2. 2-Dehydro-3-deoxy-D-arabino-heptonate 7-phosphate => 3-Dehydroquinate. 2-Dehydro-3-deoxy-D-arabino-heptonate 7-phosphate <=> 3-Dehydroquinate + Orthophosphate (R03083, EC 4.2.3.4). Catalysed by 3-dehydroquinate synthase: H8B22_02955.
3. 3-Dehydroquinate <=> 3-Dehydroshikimate. 3-Dehydroquinate <=> 3-Dehydroshikimate + H2O (R03084, EC 4.2.1.10). Catalysed by 3-dehydroquinate dehydratase II: aroQ (H8B22_05030).
4. 3-Dehydroshikimate <=> Shikimate. Shikimate + NADP+ <=> 3-Dehydroshikimate + NADPH + H+ (R02413, EC 1.1.1.25). Catalysed by shikimate dehydrogenase: aroE (H8B22_08295).
5. Shikimate => Shikimate 3-phosphate. ATP + Shikimate <=> ADP + Shikimate 3-phosphate (R02412, EC 2.7.1.71). Catalysed by shikimate kinase: H8B22_02950.
6. Shikimate 3-phosphate <=> 5-O-(1-Carboxyvinyl)-3-phosphoshikimate. Phosphoenolpyruvate + Shikimate 3-phosphate <=> Orthophosphate + 5-O-(1-Carboxyvinyl)-3-phosphoshikimate (R03460, EC 2.5.1.19). Catalysed by 3-phosphoshikimate 1-carboxyvinyltransferase: aroA (H8B22_14310).
7. 5-O-(1-Carboxyvinyl)-3-phosphoshikimate => Chorismate. 5-O-(1-Carboxyvinyl)-3-phosphoshikimate <=> Chorismate + Orthophosphate (R01714, EC 4.2.3.5). Catalysed by chorismate synthase: aroC (H8B22_12960).

[Tryptophan biosynthesis, chorismate => tryptophan (module M00023, complete in this genome)]
1. Chorismate => Anthranilate. Chorismate + Ammonia <=> Anthranilate + Pyruvate + H2O (R00985, EC 4.1.3.27). Catalysed by anthranilate synthase component I: H8B22_04355; anthranilate synthase component II: H8B22_04330. Alternatively: Chorismate + L-Glutamine <=> Anthranilate + Pyruvate + L-Glutamate (R00986, EC 4.1.3.27). Catalysed by anthranilate synthase component I: H8B22_04355; anthranilate synthase component II: H8B22_04330.
2. Anthranilate <=> N-(5-Phospho-D-ribosyl)anthranilate. N-(5-Phospho-D-ribosyl)anthranilate + Diphosphate <=> Anthranilate + 5-Phospho-alpha-D-ribose 1-diphosphate (R01073, EC 2.4.2.18). Catalysed by anthranilate phosphoribosyltransferase: trpD (H8B22_04325).
3. N-(5-Phospho-D-ribosyl)anthranilate <=> 1-(2-Carboxyphenylamino)-1-deoxy-D-ribulose 5-phosphate (R03509, EC 5.3.1.24). Catalysed by phosphoribosylanthranilate isomerase: H8B22_12980.
4. 1-(2-Carboxyphenylamino)-1-deoxy-D-ribulose 5-phosphate <=> Indoleglycerol phosphate. 1-(2-Carboxyphenylamino)-1-deoxy-D-ribulose 5-phosphate <=> Indoleglycerol phosphate + CO2 + H2O (R03508, EC 4.1.1.48). Catalysed by indole-3-glycerol phosphate synthase: trpC (H8B22_04315).
5. Indoleglycerol phosphate <=> L-Tryptophan. L-Serine + Indoleglycerol phosphate <=> L-Tryptophan + D-Glyceraldehyde 3-phosphate + H2O (R02722, EC 4.2.1.20). Catalysed by tryptophan synthase alpha chain: H8B22_12995; tryptophan synthase beta chain: trpB (H8B22_12990).

[Further reactions]
- Chorismate <=> Prephenate (R01715, EC 5.4.99.5). Catalysed by chorismate mutase / prephenate dehydratase: pheA (H8B22_14300).
- Prephenate => Phenylpyruvate. Prephenate <=> Phenylpyruvate + H2O + CO2 (R01373, EC 4.2.1.51). Catalysed by chorismate mutase / prephenate dehydratase: pheA.
- Phenylpyruvate <=> L-Phenylalanine. L-Phenylalanine + 2-Oxoglutarate <=> Phenylpyruvate + L-Glutamate (R00694, EC 2.6.1.1, 2.6.1.9). Catalysed by aspartate aminotransferase: H8B22_10585; histidinol-phosphate aminotransferase: H8B22_13525, H8B22_14305.
- 3-(4-Hydroxyphenyl)pyruvate <=> L-Tyrosine. L-Tyrosine + 2-Oxoglutarate <=> 3-(4-Hydroxyphenyl)pyruvate + L-Glutamate (R00734, EC 2.6.1.1, 2.6.1.9). Catalysed by aspartate aminotransferase: H8B22_10585; histidinol-phosphate aminotransferase: H8B22_13525, H8B22_14305.
- L-Arogenate => L-Phenylalanine. L-Arogenate <=> L-Phenylalanine + H2O + CO2 (R00691, EC 4.2.1.51). Catalysed by chorismate mutase / prephenate dehydratase: pheA.
- Chorismate => 3-Hydroxybenzoate. Chorismate <=> 3-Hydroxybenzoate + Pyruvate (R10597, EC 4.1.3.45). Catalysed by chorismate lyase / 3-hydroxybenzoate synthase: H8B22_08350.
- Indoleglycerol phosphate <=> Indole. Indoleglycerol phosphate <=> Indole + D-Glyceraldehyde 3-phosphate (R02340, EC 4.2.1.20). Catalysed by tryptophan synthase alpha chain: H8B22_12995; tryptophan synthase beta chain: trpB.
- Indole => L-Tryptophan. L-Serine + Indole <=> L-Tryptophan + H2O (R00674, EC 4.2.1.20). Catalysed by tryptophan synthase alpha chain: H8B22_12995; tryptophan synthase beta chain: trpB.
- L-Phenylalanine => L-Tyrosine. Tetrahydrobiopterin + L-Phenylalanine + Oxygen <=> Dihydrobiopterin + L-Tyrosine + H2O (R01795, EC 1.14.16.1). Catalysed by phenylalanine-4-hydroxylase: H8B22_07450.

[Compounds on the reference map, across all species]
Phosphoenolpyruvate; L-Tryptophan; L-Phenylalanine; L-Tyrosine; Anthranilate; 5-Phospho-alpha-D-ribose 1-diphosphate; Phenylpyruvate; 3,4-Dihydroxybenzoate; Chorismate; Prephenate; D-Erythrose 4-phosphate; Quinate; D-Fructose 1,6-bisphosphate; L-Aspartate 4-semialdehyde; Indole; Shikimate; 3-Hydroxybenzoate; L-Arogenate; 3-Dehydroquinate; D-Fructose 1-phosphate; 3-(4-Hydroxyphenyl)pyruvate; 5-O-(1-Carboxyvinyl)-3-phosphoshikimate; 1-(2-Carboxyphenylamino)-1-deoxy-D-ribulose 5-phosphate; 3-Dehydroshikimate; Shikimate 3-phosphate; Indoleglycerol phosphate; N-(5-Phospho-D-ribosyl)anthranilate; 2-Dehydro-3-deoxy-D-arabino-heptonate 7-phosphate; 6-Deoxy-5-ketofructose 1-phosphate; 2-Amino-3,7-dideoxy-D-threo-hept-6-ulosonic acid; L-Homophenylalanine; 2-Oxo-4-phenylbutyric acid; 2-Benzylmalic acid; 3-Benzylmalic acid; (4R,5R)-4,5-Dihydroxycyclohexa-1(6),2-diene-1-carboxylate

[Modules complete in this genome]
- Shikimate pathway, phosphoenolpyruvate + erythrose-4P => chorismate (M00022)
- Tryptophan biosynthesis, chorismate => tryptophan (M00023)

[Related pathways]
- Glycolysis / Gluconeogenesis; Pentose phosphate pathway; Ubiquinone and other terpenoid-quinone biosynthesis; Tyrosine metabolism; Phenylalanine metabolism; Benzoate degradation; Tryptophan metabolism; Carbon fixation by Calvin cycle; Folate biosynthesis
